Organism: Solanum tuberosum
Source: MapMan bin assignment (Mercator4 v7, UniTato)

Genes assigned to this bin (20):
Soltu.DM.06G002120, Soltu.DM.06G019760, Soltu.DM.06G034100, Soltu.DM.07G008090, Soltu.DM.07G009360, Soltu.DM.07G009370, Soltu.DM.08G017290, Soltu.DM.09G013380, Soltu.DM.09G018700, Soltu.DM.09G018710, Soltu.DM.09G022790, Soltu.DM.09G022810, Soltu.DM.09G022830, Soltu.DM.09G027910, Soltu.DM.09G028780, Soltu.DM.09G028790, Soltu.DM.09G028920, Soltu.DM.10G014520, Sotub07g012580, Sotub07g012630

MapMan bin: Phytohormone action > auxin > biosynthesis > indole-3-pyruvic acid (IPyA) pathway > flavin-dependent monooxygenase *(YUC1/2/++)
Identifier: 10.2.1.1.2
Parent bin: Phytohormone action > auxin > biosynthesis > indole-3-pyruvic acid (IPyA) pathway
